Organism: Setaria italica
Source: MapMan bin assignment (PLAZA 5.0)

Genes assigned to this bin (2):
- Seita.1G297200
- Seita.2G253300

MapMan bin: Carbohydrate metabolism > nucleotide sugar biosynthesis > UDP-N-acetylglucosamine biosynthesis > de novo biosynthesis > glucosamine 6-phosphate N-acetyltransferase
Identifier: 3.13.9.1.2
Parent bin: Carbohydrate metabolism > nucleotide sugar biosynthesis > UDP-N-acetylglucosamine biosynthesis > de novo biosynthesis
